929509 targets
Arabidopsis lyrata, PlantRegMap

Method: promoter motif matches that lie in conserved elements or pass the FunTFBS conservation filter

Targets with a functional binding site (FunTFBS) (66):
479452, 938734, 346509, 491005, 485566, 487162, 926296, 477320, 482050, 941029, 316796, 490460, 314991, 930770, 911478, 316612, 489648, 894546, 484745, 494541, 484948, 313480, 486206, 931532, 932059,
930482, 906198, 937966, 936837, 323927, 334946, 484140, 490265, 474974, 473996, 910368, 488253, 940762, 478791, 931493, 473339, 496480, 924869, 938080, 495016, 929155, 356399, 934847, 473514, 475246,
927567, 353398, 486205, 473708, 930987, 317768, 944205, 475533, 332565, 939031, 481209, 478974, 490823, 483602, 939324, 927565

Targets with a motif in a conserved element (866):
311286, 311525, 311790, 311964, 312180, 312408, 312582, 312664, 312807, 312939, 312970, 314063, 314546, 314547, 314862, 315023, 315035, 315042, 315473, 315545, 316118, 316898, 316941, 317312, 317389,
317700, 317764, 317804, 317848, 317971, 317994, 318005, 318850, 318925, 319460, 319461, 319534, 320067, 320078, 320079, 320242, 320730, 320761, 320982, 322085, 322202, 322448, 323007, 323036, 323930,
324871, 325054, 325400, 325508, 325857, 326056, 326139, 326244, 327335, 327414, 327750, 327819, 327889, 328154, 328224, 328588, 328749, 328905, 328915, 329065, 329509, 329840, 330015, 330667, 331045,
331395, 331477, 332111, 332253, 332329, 332390, 333465, 334507, 334826, 335508, 335514, 337754, 339148, 339423, 340150, 340386, 340760, 340916, 341204, 341304, 341449, 343086, 345267, 345494, 346362,
346389, 347509, 347894, 349529, 349542, 350245, 350872, 350922, 352144, 352427, 353623, 354244, 354635, 355453, 355629, 355779, 357447, 358193, 358267, 358554, 358729, 358942, 359111, 359343, 470051,
470059, 470081, 470083, 470088, 470181, 470233, 470234, 470271, 470330, 470349, 470691, 470748, 470845, 470848, 470889, 471107, 471142, 471329, 471351, 471352, 471354, 471366, 471522, 471564, 471668,
471685, 471781, 471797, 471818, 471827, 471841, 471887, 471888, 471936, 472070, 472139, 472171, 472202, 472220, 472259, 472301, 472327, 472338, 472531, 472651, 472693, 472731, 472801, 473227, 473504,
473506, 473812, 473899, 473945, 474056, 474167, 474340, 474385, 474417, 474447, 474510, 474545, 474546, 474658, 474687, 474690, 474854, 474896, 474944, 474999, 475032, 475054, 475057, 475074, 475075,
475101, 475153, 475572, 475688, 475845, 475946, 476065, 476133, 476146, 476148, 476263, 476296, 476300, 476333, 476544, 476570, 476571, 476621, 476765, 476817, 476836, 476881, 476888, 476912, 477023,
477028, 477120, 477180, 477193, 477251, 477291, 477332, 477338, 477452, 477495, 477510, 477563, 477605, 477606, 477686, 477746, 477812, 477894, 477903, 478044, 478046, 478079, 478188, 478211, 478277,
478282, 478296, 478401, 478588, 478626, 478702, 478706, 478716, 478822, 478824, 478826, 478960, 478996, 479057, 479249, 479261, 479309, 479342, 479356, 479358, 479380, 479387, 479436, 479508, 479518,
479641, 479911, 479931, 479953, 479983, 480040, 480210, 480213, 480227, 480308, 480553, 480562, 480677, 480687, 480866, 480901, 480928, 480941, 480991, 481043, 481080, 481108, 481119, 481178, 481207,
481300, 481377, 481416, 481432, 481687, 481718, 481765, 481792, 481927, 482017, 482026, 482274, 482339, 482441, 482460, 482461, 482470, 482542, 482689, 482716, 482724, 482818, 482844, 482876, 482928,
483012, 483038, 483048, 483192, 483293, 483366, 483415, 483444, 483491, 483577, 483607, 483627, 483634, 483690, 483725, 483735, 483858, 483907, 483969, 484005, 484011, 484013, 484096, 484143, 484186,
484191, 484214, 484370, 484411, 484422, 484429, 484430, 484760, 484806, 484959, 484968, 485066, 485214, 485234, 485240, 485242, 485357, 485386, 485410, 485427, 485718, 485760, 485877, 485985, 486116,
486318, 486540, 486599, 486615, 486635, 486650, 486924, 486992, 487165, 487223, 487234, 487244, 487367, 487368, 487401, 487414, 487428, 487477, 487536, 487629, 487696, 487733, 487817, 487906, 487907,
488115, 488208, 488236, 488237, 488263, 488330, 488358, 488361, 488489, 488501, 488629, 488760, 488788, 488797, 488832, 488877, 488888, 488891, 488893, 489087, 489156, 489181, 489200, 489205, 489218,
489361, 489362, 489653, 489685, 489753, 489810, 489963, 490115, 490228, 490236, 490276, 490384, 490412, 490619, 490649, 490748, 490856, 490979, 491109, 491224, 491252, 491293, 491382, 491408, 491556,
491586, 491623, 491776, 491957, 491980, 491981, 492087, 492088, 492111, 492151, 492228, 492272, 492273, 492350, 492423, 492457, 492505, 492536, 492692, 492693, 492703, 492783, 492911, 492927, 492951,
492955, 492999, 493170, 493171, 493377, 493476, 493541, 493672, 494201, 494277, 494427, 494484, 494572, 494602, 494659, 494878, 494908, 495015, 495046, 495179, 495190, 495420, 495631, 495647, 495908,
495917, 495966, 495968, 496048, 496101, 496200, 496448, 496518, 496605, 496632, 496682, 496683, 496690, 496842, 496871, 496882, 496932, 497166, 497178, 497263, 497264, 887464, 888226, 888595, 888668,
888858, 889195, 889727, 890140, 890595, 890808, 890983, 891186, 891509, 891799, 892011, 892421, 893389, 893517, 893998, 894082, 894572, 895168, 895385, 895419, 895488, 895553, 895824, 897698, 897839,
897920, 898329, 899731, 900354, 901241, 901385, 901794, 901854, 902101, 902143, 902514, 903082, 903266, 903545, 903949, 904083, 904129, 905653, 906210, 906790, 909169, 909573, 909633, 909736, 910096,
910550, 911017, 911029, 911053, 911263, 911578, 912222, 912397, 912582, 913068, 913356, 913449, 914471, 915270, 916985, 917668, 918021, 918538, 918726, 918919, 918979, 918980, 919111, 919120, 919143,
919164, 919333, 919409, 919443, 919625, 919723, 919890, 920022, 920142, 920365, 920489, 920561, 920571, 920787, 920844, 921129, 921163, 921335, 921531, 921800, 921869, 922256, 922420, 922544, 922639,
922878, 922906, 922996, 923075, 923403, 923636, 923739, 924060, 924111, 924128, 924165, 924529, 924910, 924973, 925035, 925138, 925257, 925432, 925648, 925827, 926527, 926563, 926567, 926706, 926783,
926900, 926901, 927007, 927083, 927133, 927139, 927326, 927433, 927505, 927508, 927596, 927597, 927641, 927697, 927721, 927833, 927851, 927852, 927862, 928208, 928241, 928248, 928461, 928475, 928476,
928513, 928879, 928901, 928962, 929052, 929203, 929307, 929316, 929397, 929690, 929724, 929759, 929843, 929959, 929965, 930058, 930157, 930298, 930508, 930537, 930741, 930945, 930998, 931277, 931346,
931405, 931589, 931590, 931896, 931988, 931996, 931998, 932005, 932055, 932470, 932499, 933390, 933559, 933824, 933974, 933983, 934057, 934247, 934248, 934330, 934382, 934580, 934641, 934667, 934932,
934959, 935233, 935260, 935265, 935291, 935376, 935409, 935540, 935542, 935657, 936893, 937278, 937426, 937638, 937677, 937821, 937828, 937924, 937985, 938084, 938102, 938177, 938194, 938238, 938241,
938326, 938330, 938472, 938591, 938606, 938800, 938877, 939075, 939179, 939208, 939440, 939441, 939472, 939607, 939814, 939859, 939904, 940175, 940271, 940325, 940383, 940507, 940513, 940670, 940852,
940873, 941015, 941037, 941038, 941187, 941278, 941293, 941442, 941545, 941550, 941690, 941712, 941731, 941736, 941740, 941835, 941884, 942257, 942357, 942358, 942378, 942896, 943062, 943398, 943750,
943791, 943792, 943862, 943904, 943995, 944165, 944293, 944342, 944429, 944563, 944709, 944713, 945018, 945086, 945111, 945375, 945550, 945551, 945578, 945678, 946002, 946724, 946858, 946890, 947079,
947275, 947484, 948218, 948269, 948829, 949044, 949118, 949280, 949390, 949403, 949481, 949638, 949747, 949847, 949862, 949952, 950270, 950332, 950339, 950526, 950559, 950731, 950814, 950983, 951254,
951297, 951309, 951310, 951366, 951412, 951415, 951435, 951498, 951500, 951543, 951606, 951618, 951776, 952180, 952182, 952278
